A KEGG organism pathway
Organism: Ilumatobacter coccineus (Prokaryotes > Bacteria > Actinomycetota > Ilumatobacter)
The steps and any description are KEGG's general ones. This genome's genes are matched to them by orthology.
Only part of this genome's gene assignments is listed here.

[Genes]
  secA (YM304_28340): preprotein translocase subunit SecA [K03070; EC 7.4.2.8]
  secD (YM304_19930): preprotein translocase subunit SecD [K03072]
  secE (YM304_07870): preprotein translocase subunit SecE [K03073]
  secF (YM304_19940): preprotein translocase subunit SecF [K03074]
  secG (YM304_21760): preprotein translocase subunit SecG [K03075]
  secY (YM304_08450): preprotein translocase subunit SecY [K03076]
  lspA (YM304_19570): signal peptidase II [K03101; EC 3.4.23.36]
  ffh (YM304_18720): signal recognition particle subunit SRP54 [K03106; EC 3.6.5.4]
  ftsY (YM304_18700): fused signal recognition particle receptor [K03110]
  tatA (YM304_07440): sec-independent protein translocase protein TatA [K03116]
  tatA (YM304_07640): sec-independent protein translocase protein TatA [K03116]
  tatB (YM304_25990): sec-independent protein translocase protein TatB [K03117]
  tatC (YM304_25980): sec-independent protein translocase protein TatC [K03118]
  yajC (YM304_19920): preprotein translocase subunit YajC [K03210]
  YM304_42880: OxaA family protein [K03217]

This pathway is Protein export - Ilumatobacter coccineus.
KEGG pathway aym03060
Class: Genetic Information Processing > Folding, sorting and degradation
